Glycerol degradation via glycerol kinase pathway in Rubrobacter tropicus

Class: Polyol metabolism. Proteins placed by automatic annotation (unreviewed entries).

Sub-pathway: sn-glycerol 3-phosphate from glycerol
Step 1 of 1: glycerol kinase (EC 2.7.1.30). Genes: glpK (GBA63_07920, A0A6G8QFT3)
  glycerol + ATP = sn-glycerol 3-phosphate + ADP + H(+) [RHEA:21644]
